Butanoate metabolism - Arthrobacter sunyaminii
KEGG pathway asun00650
Organism: Arthrobacter sunyaminii (Prokaryotes > Bacteria > Actinomycetota > Arthrobacter)
The steps and any description are KEGG's general ones. This genome's genes are matched to them by orthology.
Class: Metabolism > Carbohydrate metabolism

GABA (gamma-Aminobutyrate) shunt (module M00027, complete in this genome)
1) L-Glutamate => 4-Aminobutanoate. L-Glutamate <=> 4-Aminobutanoate + CO2 (R00261, EC 4.1.1.15). Catalysed by glutamate decarboxylase: KG104_10010.
2) 4-Aminobutanoate <=> Succinate semialdehyde. 4-Aminobutanoate + 2-Oxoglutarate <=> Succinate semialdehyde + L-Glutamate (R01648, EC 2.6.1.19). Catalysed by 4-aminobutyrate aminotransferase / (S)-3-amino-2-methylpropionate transaminase / 5-aminovalerate transaminase: KG104_14695, gabT (KG104_14960).
3) Succinate semialdehyde => Succinate. Succinate semialdehyde + NAD+ + H2O <=> Succinate + NADH + H+ (R00713, EC 1.2.1.16). Catalysed by succinate-semialdehyde dehydrogenase / glutarate-semialdehyde dehydrogenase: KG104_04965, KG104_16520. Alternatively: Succinate semialdehyde + NADP+ + H2O <=> Succinate + NADPH + H+ (R00714, EC 1.2.1.16, 1.2.1.79). Catalysed by succinate-semialdehyde dehydrogenase / glutarate-semialdehyde dehydrogenase: KG104_04965, KG104_16520.

Ketone body biosynthesis, acetyl-CoA => acetoacetate/3-hydroxybutyrate/acetone (module M00088, partly present)
1) Acetyl-CoA <=> Acetoacetyl-CoA. 2 Acetyl-CoA <=> CoA + Acetoacetyl-CoA (R00238, EC 2.3.1.9). Catalysed by acetyl-CoA C-acetyltransferase: KG104_07625, KG104_08910, KG104_08975, KG104_09555, KG104_14465.
2) Acetoacetyl-CoA + Acetyl-CoA => (S)-3-Hydroxy-3-methylglutaryl-CoA. Reaction R01978. No gene is listed for this step.
3) (S)-3-Hydroxy-3-methylglutaryl-CoA => Acetoacetate + Acetyl-CoA. (S)-3-Hydroxy-3-methylglutaryl-CoA <=> Acetyl-CoA + Acetoacetate (R01360, EC 4.1.3.4). Catalysed by hydroxymethylglutaryl-CoA lyase: KG104_03970.
4) Acetoacetate <=> (R)-3-Hydroxybutanoate. (R)-3-Hydroxybutanoate + NAD+ <=> Acetoacetate + NADH + H+ (R01361, EC 1.1.1.30). Catalysed by 3-hydroxybutyrate dehydrogenase: KG104_13135.
5) From the product of step 3: Acetoacetate => Acetone. Reaction R01366. No gene is listed for this step.

Further reactions
Acetoacetate <=> Acetoacetyl-CoA. Succinyl-CoA + Acetoacetate <=> Succinate + Acetoacetyl-CoA (R00410, EC 2.8.3.5). Catalysed by 3-oxoacid CoA-transferase subunit A: KG104_05940; 3-oxoacid CoA-transferase subunit B: KG104_05945.
Propan-2-ol <=> Acetone. Propan-2-ol + NAD+ <=> Acetone + NADH + H+ (R10703, EC 1.1.1.-). Catalysed by alcohol dehydrogenase: KG104_04310; NAD+-dependent secondary alcohol dehydrogenase Adh1: KG104_03790.
Succinate <=> Fumarate. Quinone + Succinate <=> Hydroquinone + Fumarate (R02164, EC 1.3.5.1). Catalysed by succinate dehydrogenase flavoprotein subunit: KG104_04605; succinate dehydrogenase iron-sulfur subunit: KG104_04600; succinate dehydrogenase cytochrome b subunit: sdhC (KG104_04615); succinate dehydrogenase membrane anchor subunit: KG104_04610.
(R)-Malate <=> Pyruvate. (R)-Malate + NAD+ <=> Pyruvate + CO2 + NADH + H+ (R00215, EC 1.1.1.83). Catalysed by tartrate dehydrogenase/decarboxylase / D-malate dehydrogenase: KG104_09240, KG104_09245.
Pyruvate => (S)-2-Acetolactate. (S)-2-Acetolactate + CO2 <=> 2 Pyruvate (R00226, EC 2.2.1.6). Catalysed by acetolactate synthase I/II/III large subunit: KG104_02750, KG104_12430, KG104_14665, KG104_15145; acetolactate synthase I/III small subunit: ilvN (KG104_12425).
Butanal => Butanoyl-CoA. Butanal + CoA + NAD+ <=> Butanoyl-CoA + NADH + H+ (R01172, EC 1.2.1.10). Catalysed by acetaldehyde dehydrogenase: KG104_04175, KG104_01720.
Crotonoyl-CoA <=> (S)-3-Hydroxybutanoyl-CoA. (S)-3-Hydroxybutanoyl-CoA <=> Crotonoyl-CoA + H2O (R03026, EC 4.2.1.150, 4.2.1.17). Catalysed by enoyl-CoA hydratase: KG104_10145; short-chain-enoyl-CoA hydratase: KG104_03570.
(S)-3-Hydroxybutanoyl-CoA <=> Acetoacetyl-CoA. (S)-3-Hydroxybutanoyl-CoA + NADP+ <=> Acetoacetyl-CoA + NADPH + H+ (R01976, EC 1.1.1.157). Catalysed by 3-hydroxybutyryl-CoA dehydrogenase: KG104_15425, KG104_17290.
Succinyl-CoA <=> Succinate. Succinyl-CoA + Acetate <=> Acetyl-CoA + Succinate (R10343, EC 2.8.3.18). Catalysed by succinyl-CoA:acetate CoA-transferase: KG104_02415.

Modules complete in this genome
GABA (gamma-Aminobutyrate) shunt (M00027)
